# Phenylalanine, tyrosine and tryptophan biosynthesis - Bdellovibrio sp. qaytius
KEGG pathway bdq00400
Organism: Bdellovibrio sp. qaytius (Prokaryotes > Bacteria > Bdellovibrionota > Bdellovibrio)
Derived from the reference map by orthology, which does not show that the pathway is active here.
Class: Metabolism > Amino acid metabolism

Shikimate pathway, phosphoenolpyruvate + erythrose-4P => chorismate (module M00022, partly present):
(1) Phosphoenolpyruvate + D-Erythrose 4-phosphate => 2-Dehydro-3-deoxy-D-arabino-heptonate 7-phosphate. Phosphoenolpyruvate + D-Erythrose 4-phosphate + H2O <=> 2-Dehydro-3-deoxy-D-arabino-heptonate 7-phosphate + Orthophosphate (R01826, EC 2.5.1.54). Catalysed by 3-deoxy-7-phosphoheptulonate synthase: aroF (CIK05_02215).
(2) 2-Dehydro-3-deoxy-D-arabino-heptonate 7-phosphate => 3-Dehydroquinate. 2-Dehydro-3-deoxy-D-arabino-heptonate 7-phosphate <=> 3-Dehydroquinate + Orthophosphate (R03083, EC 4.2.3.4). Catalysed by 3-dehydroquinate synthase: CIK05_02165.
(3) 3-Dehydroquinate <=> 3-Dehydroshikimate. Reaction R03084. No gene is listed for this step.
(4) 3-Dehydroshikimate <=> Shikimate. Reaction R02413. No gene is listed for this step.
(5) Shikimate => Shikimate 3-phosphate. Reaction R02412. No gene is listed for this step.
(6) Shikimate 3-phosphate <=> 5-O-(1-Carboxyvinyl)-3-phosphoshikimate. Phosphoenolpyruvate + Shikimate 3-phosphate <=> Orthophosphate + 5-O-(1-Carboxyvinyl)-3-phosphoshikimate (R03460, EC 2.5.1.19). Catalysed by 3-phosphoshikimate 1-carboxyvinyltransferase: CIK05_02170.
(7) 5-O-(1-Carboxyvinyl)-3-phosphoshikimate => Chorismate. 5-O-(1-Carboxyvinyl)-3-phosphoshikimate <=> Chorismate + Orthophosphate (R01714, EC 4.2.3.5). Catalysed by chorismate synthase: aroC (CIK05_02180).

Further reactions:
Phenylpyruvate <=> L-Phenylalanine. L-Phenylalanine + 2-Oxoglutarate <=> Phenylpyruvate + L-Glutamate (R00694, EC 2.6.1.1, 2.6.1.9). Catalysed by aspartate aminotransferase: CIK05_02925, CIK05_13235; histidinol-phosphate aminotransferase: CIK05_03950.
3-(4-Hydroxyphenyl)pyruvate <=> L-Tyrosine. L-Tyrosine + 2-Oxoglutarate <=> 3-(4-Hydroxyphenyl)pyruvate + L-Glutamate (R00734, EC 2.6.1.1, 2.6.1.9). Catalysed by aspartate aminotransferase: CIK05_02925, CIK05_13235; histidinol-phosphate aminotransferase: CIK05_03950.
L-Phenylalanine => L-Tyrosine. Tetrahydrobiopterin + L-Phenylalanine + Oxygen <=> Dihydrobiopterin + L-Tyrosine + H2O (R01795, EC 1.14.16.1). Catalysed by phenylalanine-4-hydroxylase: CIK05_14640.
